L-tryptophan biosynthesis in Hyaloscypha bicolor E

Class: Amino-acid biosynthesis. Proteins placed by automatic annotation (unreviewed entries).

Sub-pathway: L-tryptophan from chorismate
Step 4 of 5: indole-3-glycerol-phosphate synthase (EC 4.1.1.48); phosphoribosylanthranilate isomerase (EC 5.3.1.24); anthranilate synthase (EC 4.1.3.27). Genes: K444DRAFT_571262 (A0A2J6SSG2)
  1-(2-carboxyphenylamino)-1-deoxy-D-ribulose 5-phosphate + H(+) = (1S,2R)-1-C-(indol-3-yl)glycerol 3-phosphate + CO2 + H2O [RHEA:23476]
  N-(5-phospho-beta-D-ribosyl)anthranilate = 1-(2-carboxyphenylamino)-1-deoxy-D-ribulose 5-phosphate [RHEA:21540]
  chorismate + L-glutamine = anthranilate + pyruvate + L-glutamate + H(+) [RHEA:21732]
Step 5 of 5: tryptophan synthase (EC 4.2.1.20). Genes: K444DRAFT_599282 (A0A2J6SRR2)
  (1S,2R)-1-C-(indol-3-yl)glycerol 3-phosphate + L-serine = D-glyceraldehyde 3-phosphate + L-tryptophan + H2O [RHEA:10532]

Not placed at a step:
Other members. Genes: K444DRAFT_580565 (A0A2J6TSG2)
